Organism: Cicer arietinum

Inferred computationally, by protein orthology, from the curated rice pathway; names of forms and residue numbers follow that pathway's proteins.

Steps in order:

Step 1: S-methyl-L-methionine+L-homocysteine->L-methionine
Equation: LHCYS + SMM → L-Met
Takes place in: cytosol
Enzyme or catalyst: homocysteine S-methyltransferase, S-adenosylmethionine-homocysteine S-methyltransferase activity (EC 2.1.1.10)
Where:
  LHCYS = L-homocysteine
  SMM = S-methyl-L-methionine zwitterion
  L-Met = L-methionine zwitterion
  homocysteine S-methyltransferase = any of Ca_23951, Homologues of homocysteine S-methyltransferase protein (LOC_OS12G41390.1)
  Homologues of homocysteine S-methyltransferase protein (LOC_OS12G41390.1) = any of Ca_04568, Ca_07399
Follows, from another pathway: cystathionine beta-lyase
Followed by: step 2

Step 2: Methionine S-methyltransferase
Equation: L-Met + AdoMet → AdoHcy + SMM
Takes place in: cytosol
Enzyme or catalyst: Ca_00006, methionine S-methyltransferase activity (EC 2.1.1.12)
Where:
  AdoMet = S-adenosyl-L-methionine zwitterion
  AdoHcy = S-adenosyl-L-homocysteine zwitterion
Followed by: step 1

Members (4): Ca_00006, Ca_04568, Ca_07399, Ca_23951

These steps make up the pathway: S-methylmethionine cycle
Plant Reactome R-CAR-1119349; GO: S-methylmethionine cycle (GO:0033528)

Parent pathway: Amino acid metabolism